# Coenzyme metabolism > chlorophyll metabolism > chlorophyll biosynthesis > chlorophyll synthase (CHLG)

Organism: Utricularia gibba
Source: MapMan bin assignment (PLAZA 5.0)

Genes assigned to this bin (1):
- unitig_578.g15901

Identifier: 7.13.1.5
Parent bin: Coenzyme metabolism > chlorophyll metabolism > chlorophyll biosynthesis
